A KEGG organism pathway
Organism: Megamonas hypermegale (Prokaryotes > Bacteria > other Bacillota > Megamonas)
Projected from a reference pathway through KEGG orthologs, so not all of it need apply to this organism.

[Reaction sequence 1 (genes listed for only part of it)]
1. Acetyl-CoA <=> Malonyl-CoA. ATP + Acetyl-CoA + HCO3- <=> ADP + Orthophosphate + Malonyl-CoA (R00742, EC 6.4.1.2). Catalysed by acetyl-CoA carboxylase, biotin carboxylase subunit: MHY_06030.
2. Malonyl-CoA => Malonyl-[acyl-carrier protein]. Malonyl-CoA + Acyl-carrier protein <=> CoA + Malonyl-[acyl-carrier protein] (R01626, EC 2.3.1.39). Catalysed by [acyl-carrier-protein] S-malonyltransferase: MHY_17620.
3. From the substrate of step 1: Acetyl-CoA => Acetyl-[acyl-carrier protein]. Reaction R01624. No gene is listed for this step.
4. Acetyl-[acyl-carrier protein] + Malonyl-[acyl-carrier protein] => Acetoacetyl-[acp]. Reaction R04355. No gene is listed for this step.
- Alternative to steps 3-4: Acetyl-CoA + Malonyl-[acyl-carrier protein] => Acetoacetyl-[acp]. Acetyl-CoA + Malonyl-[acyl-carrier protein] <=> Acetoacetyl-[acp] + CoA + CO2 (R10707, EC 2.3.1.180). Catalysed by 3-oxoacyl-[acyl-carrier-protein] synthase III: MHY_17640.

[Further reactions]
- Acetoacetyl-[acp] <=> (3R)-3-Hydroxybutanoyl-[acyl-carrier protein]. (3R)-3-Hydroxybutanoyl-[acyl-carrier protein] + NADP+ <=> Acetoacetyl-[acp] + NADPH + H+ (R04533, EC 1.1.1.100). Catalysed by 3-oxoacyl-[acyl-carrier protein] reductase: MHY_17600.
- (3R)-3-Hydroxybutanoyl-[acyl-carrier protein] <=> But-2-enoyl-[acyl-carrier protein]. (3R)-3-Hydroxybutanoyl-[acyl-carrier protein] <=> But-2-enoyl-[acyl-carrier protein] + H2O (R04428, EC 4.2.1.59). Catalysed by 3-hydroxyacyl-[acyl-carrier-protein] dehydratase: MHY_00610.
- But-2-enoyl-[acyl-carrier protein] <=> Butyryl-[acp]. Butyryl-[acp] + NAD+ <=> But-2-enoyl-[acyl-carrier protein] + NADH + H+ (R04429, EC 1.3.1.9). Catalysed by enoyl-[acyl-carrier protein] reductase / trans-2-enoyl-CoA reductase (NAD+): MHY_09170; enoyl-[acyl-carrier protein] reductase II: MHY_17630, MHY_24090.
- 3-Oxohexanoyl-[acp] <=> (3R)-3-Hydroxyhexanoyl-[acyl-carrier protein]. (3R)-3-Hydroxyhexanoyl-[acyl-carrier protein] + NADP+ <=> 3-Oxohexanoyl-[acp] + NADPH + H+ (R04953, EC 1.1.1.100). Catalysed by 3-oxoacyl-[acyl-carrier protein] reductase: MHY_17600.
- (3R)-3-Hydroxyhexanoyl-[acyl-carrier protein] <=> trans-Hex-2-enoyl-[acp]. (3R)-3-Hydroxyhexanoyl-[acyl-carrier protein] <=> trans-Hex-2-enoyl-[acp] + H2O (R04954, EC 4.2.1.59). Catalysed by 3-hydroxyacyl-[acyl-carrier-protein] dehydratase: MHY_00610.
- trans-Hex-2-enoyl-[acp] <=> Hexanoyl-[acp]. Hexanoyl-[acp] + NAD+ <=> trans-Hex-2-enoyl-[acp] + NADH + H+ (R04955, EC 1.3.1.9). Catalysed by enoyl-[acyl-carrier protein] reductase / trans-2-enoyl-CoA reductase (NAD+): MHY_09170; enoyl-[acyl-carrier protein] reductase II: MHY_17630, MHY_24090.
- 3-Oxooctanoyl-[acp] <=> (3R)-3-Hydroxyoctanoyl-[acyl-carrier protein]. (3R)-3-Hydroxyoctanoyl-[acyl-carrier protein] + NADP+ <=> 3-Oxooctanoyl-[acp] + NADPH + H+ (R04536, EC 1.1.1.100). Catalysed by 3-oxoacyl-[acyl-carrier protein] reductase: MHY_17600.
- (3R)-3-Hydroxyoctanoyl-[acyl-carrier protein] <=> trans-Oct-2-enoyl-[acp]. (3R)-3-Hydroxyoctanoyl-[acyl-carrier protein] <=> trans-Oct-2-enoyl-[acp] + H2O (R04537, EC 4.2.1.59). Catalysed by 3-hydroxyacyl-[acyl-carrier-protein] dehydratase: MHY_00610.
- trans-Oct-2-enoyl-[acp] <=> Octanoyl-[acp]. Octanoyl-[acp] + NAD+ <=> trans-Oct-2-enoyl-[acp] + NADH + H+ (R04958, EC 1.3.1.9). Catalysed by enoyl-[acyl-carrier protein] reductase / trans-2-enoyl-CoA reductase (NAD+): MHY_09170; enoyl-[acyl-carrier protein] reductase II: MHY_17630, MHY_24090.
- 3-Oxodecanoyl-[acp] <=> (3R)-3-Hydroxydecanoyl-[acyl-carrier protein]. (3R)-3-Hydroxydecanoyl-[acyl-carrier protein] + NADP+ <=> 3-Oxodecanoyl-[acp] + NADPH (R04534, EC 1.1.1.100). Catalysed by 3-oxoacyl-[acyl-carrier protein] reductase: MHY_17600.
- (3R)-3-Hydroxydecanoyl-[acyl-carrier protein] <=> trans-Dec-2-enoyl-[acp]. (3R)-3-Hydroxydecanoyl-[acyl-carrier protein] <=> trans-Dec-2-enoyl-[acp] + H2O (R04535, EC 4.2.1.59). Catalysed by 3-hydroxyacyl-[acyl-carrier-protein] dehydratase: MHY_00610.
- trans-Dec-2-enoyl-[acp] <=> Decanoyl-[acp]. Decanoyl-[acp] + NAD+ <=> trans-Dec-2-enoyl-[acp] + NADH + H+ (R04961, EC 1.3.1.9). Catalysed by enoyl-[acyl-carrier protein] reductase / trans-2-enoyl-CoA reductase (NAD+): MHY_09170; enoyl-[acyl-carrier protein] reductase II: MHY_17630, MHY_24090.
- 3-Oxododecanoyl-[acp] <=> (3R)-3-Hydroxydodecanoyl-[acyl-carrier protein]. (3R)-3-Hydroxydodecanoyl-[acyl-carrier protein] + NADP+ <=> 3-Oxododecanoyl-[acp] + NADPH + H+ (R04964, EC 1.1.1.100). Catalysed by 3-oxoacyl-[acyl-carrier protein] reductase: MHY_17600.
- (3R)-3-Hydroxydodecanoyl-[acyl-carrier protein] <=> trans-Dodec-2-enoyl-[acp]. (3R)-3-Hydroxydodecanoyl-[acyl-carrier protein] <=> trans-Dodec-2-enoyl-[acp] + H2O (R04965, EC 4.2.1.59). Catalysed by 3-hydroxyacyl-[acyl-carrier-protein] dehydratase: MHY_00610.
- trans-Dodec-2-enoyl-[acp] <=> Dodecanoyl-[acyl-carrier protein]. Dodecanoyl-[acyl-carrier protein] + NAD+ <=> trans-Dodec-2-enoyl-[acp] + NADH + H+ (R04724, EC 1.3.1.9). Catalysed by enoyl-[acyl-carrier protein] reductase / trans-2-enoyl-CoA reductase (NAD+): MHY_09170; enoyl-[acyl-carrier protein] reductase II: MHY_17630, MHY_24090.
- 3-Oxotetradecanoyl-[acp] <=> (3R)-3-Hydroxytetradecanoyl-[acyl-carrier protein]. (3R)-3-Hydroxytetradecanoyl-[acyl-carrier protein] + NADP+ <=> 3-Oxotetradecanoyl-[acp] + NADPH + H+ (R04566, EC 1.1.1.100). Catalysed by 3-oxoacyl-[acyl-carrier protein] reductase: MHY_17600.
- (3R)-3-Hydroxytetradecanoyl-[acyl-carrier protein] <=> trans-Tetradec-2-enoyl-[acp]. (3R)-3-Hydroxytetradecanoyl-[acyl-carrier protein] <=> trans-Tetradec-2-enoyl-[acp] + H2O (R04568, EC 4.2.1.59). Catalysed by 3-hydroxyacyl-[acyl-carrier-protein] dehydratase: MHY_00610.
- trans-Tetradec-2-enoyl-[acp] <=> Tetradecanoyl-[acp]. Tetradecanoyl-[acp] + NAD+ <=> trans-Tetradec-2-enoyl-[acp] + NADH + H+ (R04966, EC 1.3.1.9). Catalysed by enoyl-[acyl-carrier protein] reductase / trans-2-enoyl-CoA reductase (NAD+): MHY_09170; enoyl-[acyl-carrier protein] reductase II: MHY_17630, MHY_24090.
- 3-Oxohexadecanoyl-[acp] <=> (3R)-3-Hydroxypalmitoyl-[acyl-carrier protein]. (3R)-3-Hydroxypalmitoyl-[acyl-carrier protein] + NADP+ <=> 3-Oxohexadecanoyl-[acp] + NADPH + H+ (R04543, EC 1.1.1.100). Catalysed by 3-oxoacyl-[acyl-carrier protein] reductase: MHY_17600.
- (3R)-3-Hydroxypalmitoyl-[acyl-carrier protein] <=> trans-Hexadec-2-enoyl-[acp]. (3R)-3-Hydroxypalmitoyl-[acyl-carrier protein] <=> trans-Hexadec-2-enoyl-[acp] + H2O (R04544, EC 4.2.1.59). Catalysed by 3-hydroxyacyl-[acyl-carrier-protein] dehydratase: MHY_00610.
- trans-Hexadec-2-enoyl-[acp] <=> Hexadecanoyl-[acp]. Hexadecanoyl-[acp] + NAD+ <=> trans-Hexadec-2-enoyl-[acp] + NADH + H+ (R04969, EC 1.3.1.9). Catalysed by enoyl-[acyl-carrier protein] reductase / trans-2-enoyl-CoA reductase (NAD+): MHY_09170; enoyl-[acyl-carrier protein] reductase II: MHY_17630, MHY_24090.
- 3-Oxoacyl-[acyl-carrier protein] <=> (3R)-3-Hydroxyacyl-[acyl-carrier protein]. (3R)-3-Hydroxyacyl-[acyl-carrier protein] + NADP+ <=> 3-Oxoacyl-[acyl-carrier protein] + NADPH + H+ (R02767, EC 1.1.1.100). Catalysed by 3-oxoacyl-[acyl-carrier protein] reductase: MHY_17600.
- (3R)-3-Hydroxyacyl-[acyl-carrier protein] <=> trans-2,3-Dehydroacyl-[acyl-carrier protein]. (3R)-3-Hydroxyacyl-[acyl-carrier protein] <=> trans-2,3-Dehydroacyl-[acyl-carrier protein] + H2O (R10208, EC 4.2.1.59). Catalysed by 3-hydroxyacyl-[acyl-carrier-protein] dehydratase: MHY_00610.
- trans-2,3-Dehydroacyl-[acyl-carrier protein] <=> Acyl-[acyl-carrier protein]. Acyl-[acyl-carrier protein] + NAD+ <=> trans-2,3-Dehydroacyl-[acyl-carrier protein] + NADH + H+ (R01403, EC 1.3.1.9). Catalysed by enoyl-[acyl-carrier protein] reductase / trans-2-enoyl-CoA reductase (NAD+): MHY_09170; enoyl-[acyl-carrier protein] reductase II: MHY_17630, MHY_24090.
- 3-Oxostearoyl-[acp] <=> (3R)-3-Hydroxyoctadecanoyl-[acyl-carrier protein]. 3-Oxostearoyl-[acp] + NADPH + H+ <=> (3R)-3-Hydroxyoctadecanoyl-[acyl-carrier protein] + NADP+ (R07763, EC 1.1.1.100). Catalysed by 3-oxoacyl-[acyl-carrier protein] reductase: MHY_17600.
- (3R)-3-Hydroxyoctadecanoyl-[acyl-carrier protein] <=> (2E)-Octadecenoyl-[acp]. (3R)-3-Hydroxyoctadecanoyl-[acyl-carrier protein] <=> (2E)-Octadecenoyl-[acp] + H2O (R07764, EC 2.3.1.-, 4.2.1.-). Catalysed by 3-hydroxyacyl-[acyl-carrier-protein] dehydratase: MHY_00610.
- (2E)-Octadecenoyl-[acp] <=> Octadecanoyl-[acyl-carrier protein]. (2E)-Octadecenoyl-[acp] + NADH + H+ <=> Octadecanoyl-[acyl-carrier protein] + NAD+ (R07765, EC 1.3.1.9). Catalysed by enoyl-[acyl-carrier protein] reductase II: MHY_17630, MHY_24090.

[Other genes on the map]
- MHY_17590: acyl carrier protein [K02078]

This pathway is Fatty acid biosynthesis - Megamonas hypermegale.
KEGG pathway mhg00061
Class: Metabolism > Lipid metabolism
